Purine nucleoside salvage in Pseudooctadecabacter jejudonensis

Class: Purine metabolism. Proteins placed by automatic annotation (unreviewed entries).

Other members. Genes: punA (PSJ8397_01038, A0A1Y5RX14)
